L-lysine biosynthesis via DAP pathway in Erwinia typographi

Class: Amino-acid biosynthesis. Proteins placed by automatic annotation (unreviewed entries).

Sub-pathway: (S)-tetrahydrodipicolinate from L-aspartate
Step 1 of 4: aspartate kinase (EC 2.7.2.4). Genes: NG99_23140 (A0A0A3YLD5)
  L-aspartate + ATP = 4-phospho-L-aspartate + ADP [RHEA:23776]
Step 1 of 4: aspartate kinase (EC 2.7.2.4); homoserine dehydrogenase (EC 1.1.1.3). Genes: metL (NG99_03925, A0A0A3Z8W7), thrA (NG99_22020, A0A0A3ZRZ6)
  L-aspartate + ATP = 4-phospho-L-aspartate + ADP [RHEA:23776]
  L-homoserine + NADP(+) = L-aspartate 4-semialdehyde + NADPH + H(+) [RHEA:15761]
  L-homoserine + NAD(+) = L-aspartate 4-semialdehyde + NADH + H(+) [RHEA:15757]
Step 2 of 4: aspartate-semialdehyde dehydrogenase (EC 1.2.1.11). Genes: asd (NG99_17455, A0A0A3Z014)
  L-aspartate 4-semialdehyde + phosphate + NADP(+) = 4-phospho-L-aspartate + NADPH + H(+) [RHEA:24284]
Step 3 of 4: 4-hydroxy-tetrahydrodipicolinate synthase (EC 4.3.3.7). Genes: dapA (NG99_13690, A0A0A3Z033)
  L-aspartate 4-semialdehyde + pyruvate = (2S,4S)-4-hydroxy-2,3,4,5-tetrahydrodipicolinate + H2O + H(+) [RHEA:34171]
Step 4 of 4: 4-hydroxy-tetrahydrodipicolinate reductase (EC 1.17.1.8). Genes: dapB (NG99_21885, A0A0A3ZRW0)
  (S)-2,3,4,5-tetrahydrodipicolinate + NADP(+) + H2O = (2S,4S)-4-hydroxy-2,3,4,5-tetrahydrodipicolinate + NADPH + H(+) [RHEA:35331]
  (S)-2,3,4,5-tetrahydrodipicolinate + NAD(+) + H2O = (2S,4S)-4-hydroxy-2,3,4,5-tetrahydrodipicolinate + NADH + H(+) [RHEA:35323]

Sub-pathway: LL-2,6-diaminopimelate from (S)-tetrahydrodipicolinate (succinylase route)
Step 1 of 3: 2,3,4,5-tetrahydropyridine-2,6-dicarboxylate N-succinyltransferase (EC 2.3.1.117). Genes: dapD (NG99_21135, A0A0A3YRV9)
  (S)-2,3,4,5-tetrahydrodipicolinate + succinyl-CoA + H2O = (S)-2-succinylamino-6-oxoheptanedioate + CoA [RHEA:17325]
Step 2 of 3: succinyldiaminopimelate transaminase (EC 2.6.1.17); acetylornithine transaminase (EC 2.6.1.11). Genes: argD (NG99_17215, A0A0A3YW55), argD (NG99_06770, A0A0A4AAJ8)
  N-succinyl-(2S,6S)-2,6-diaminopimelate + 2-oxoglutarate = (S)-2-succinylamino-6-oxoheptanedioate + L-glutamate [RHEA:11960]
  N(2)-acetyl-L-ornithine + 2-oxoglutarate = N-acetyl-L-glutamate 5-semialdehyde + L-glutamate [RHEA:18049]
Step 3 of 3: succinyl-diaminopimelate desuccinylase (EC 3.5.1.18). Genes: dapE (NG99_13660, A0A0A3Z028), NG99_13595 (A0A0A3Z0N9), NG99_14370 (A0A0A4A2N0)
  N-succinyl-(2S,6S)-2,6-diaminopimelate + H2O = (2S,6S)-2,6-diaminopimelate + succinate [RHEA:22608]

Sub-pathway: DL-2,6-diaminopimelate from LL-2,6-diaminopimelate
Step 1 of 1: diaminopimelate epimerase (EC 5.1.1.7). Genes: dapF (NG99_22650, A0A0A3YR11)
  (2S,6S)-2,6-diaminopimelate = meso-2,6-diaminopimelate [RHEA:15393]

Sub-pathway: L-lysine from DL-2,6-diaminopimelate
Step 1 of 1: diaminopimelate decarboxylase (EC 4.1.1.20). Genes: lysA (NG99_25710, A0A0A3YIG7)
  meso-2,6-diaminopimelate + H(+) = L-lysine + CO2 [RHEA:15101]
